Organism: Rattus norvegicus (translated from human by orthology)

Regulation collected from pathway and interaction resources:
Smurf1 inhibits [this gene product] [HINT, Lit-BM-17, SIGNOR, SPIKE; PMID 16516194, 17676934, 18641638, 20484049, 11278251, 12857866, 15221015, 15231748, 19914168, 22670624, 22298955]
Acvr1 (Activin receptor type-1) activates [this gene product] [BEL-Large-Corpus, HINT, HPRD, PhosphoPoint, SIGNOR, SPIKE, SignaLink3, Wang; PMID 10583507, 10652350, 9748228, 11792802, 16189514, 10504300, 23331499]
A0A8I5Y0P5 inhibits [this gene product] [HINT, HPRD, IntAct, Lit-BM-17, SIGNOR, SPIKE; PMID 20484049, 33961781, 15231748, 15221015, 22298955]
A0A8I5ZXN2 activates [this gene product] [BEL-Large-Corpus, SIGNOR, SignaLink3, Wang; PMID 11792802, 19620713, 23331499, 9766532]
Stub1 (E3 ubiquitin-protein ligase CHIP) inhibits [this gene product] [SIGNOR; PMID 21454478, 22298955]
Bmp6 (Bone morphogenetic protein 6) activates [this gene product] [HPRD, Wang; PMID 10504300]
Bmpr1a (Bone morphogenetic protein receptor type-1A) activates [this gene product] [SIGNOR, Wang; PMID 19620713]
Ppm1a inhibits [this gene product] [NCI-PID, Wang; PMID 16931515]
Ski inhibits [this gene product] [SIGNOR; PMID 12419246]
Skil inhibits [this gene product] [SIGNOR; PMID 12419246]
Tgfb1i1 inhibits [this gene product] [SignaLink3; PMID 21996749]
Signalling regulators without a cited paper, each activates [this gene product]: A6HQI1, A6JGS6, A6KFT6, A6KKY0, Acvr2a, Acvr2b, Amh, Amhr2, Bmp4, Bmpr2, Cav1, Csnk2b, Eng, Hjv, Rgma, Rgmb, Tgfb1, Tgfb3, Tgfbr1, Tgfbr2 [Wang]
Signalling regulators without a cited paper, each inhibits [this gene product]: Acvrl1, Mapk1, Mapk3, Ppp1ca, Smad6, Smad7 [Wang]
Binding partners, no direction known: A0A0G2JSW3 [HPRD, SPIKE; PMID 15231748]; A0A1K0FUA4 [HPRD, SPIKE; PMID 15231748]; A0A8I5ZV52 [HPRD, SPIKE; PMID 15231748]; A0A8I6A9Y1 [HPRD, SPIKE; PMID 15231748, 16713569]; A0A8I6B2M4 [HPRD, SPIKE; PMID 15231748]; A6HI38 [HPRD, SPIKE; PMID 11163184, 16189514]; A6HYZ1 [HPRD, SPIKE; PMID 15231748, 16189514]; A6IP03 [HPRD, SPIKE; PMID 15231748]; A6K6G8 [HPRD, SPIKE; PMID 15231748]; B2RZ74 [HPRD, SPIKE; PMID 15231748]; Bcat1 [HPRD, SPIKE; PMID 15231748, 16189514]; Chmp3 [HPRD, SPIKE; PMID 15231748, 16189514]; Cxxc5 [HPRD, SPIKE; PMID 15231748, 16189514]; Cxxc5l1 [HPRD, SPIKE; PMID 15231748, 16189514]; Hbe1 [HPRD, SPIKE; PMID 15231748]; Hbe2 [HPRD, SPIKE; PMID 15231748]; Mbd1 [HPRD, SPIKE; PMID 15231748, 16713569]; Pnkp [HPRD, SPIKE; PMID 15231748, 16189514]; Ppil4 [HPRD, SPIKE; PMID 15231748, 16189514]; Psmd11 [HPRD, SPIKE; PMID 15231748]; Ryr2 [HPRD, SPIKE; PMID 15231748]; Sfpq [HPRD, SPIKE; PMID 15231748]; Smad1 [HPRD, SPIKE, Wang; PMID 15231748, 16189514]; Snrpa [HPRD, SPIKE; PMID 15231748, 16189514]; Sox5 [HPRD, SPIKE; PMID 15231748]; Wwp1 [HPRD, Lit-BM-17, SPIKE; PMID 15231748, 15221015, 16713569]

Target: Smad5
Identifier: Q9R1V3
Protein name: SMAD family member 5